Organism: Martelella radicis. Proteins placed by automatic annotation (unreviewed entries).

Sub-pathway: GDP-L-fucose from GDP-alpha-D-mannose
Step 2 of 2: GDP-L-fucose synthase (EC 1.1.1.271). Genes: fcl (GGR30_002626, A0A7W6P9V0)
  GDP-beta-L-fucose + NADP(+) = GDP-4-dehydro-alpha-D-rhamnose + NADPH + H(+) [RHEA:18885]

Pathway: GDP-L-fucose biosynthesis via de novo pathway (nucleotide-sugar biosynthesis) in Martelella radicis.
